# Nonribosomal peptide structures - Citrobacter arsenatis
KEGG pathway cars01054
Organism: Citrobacter arsenatis (Prokaryotes > Bacteria > Enterobacteria > Citrobacter)
Derived from the reference map by orthology, which does not show that the pathway is active here.
Class: Metabolism > Metabolism of terpenoids and polyketides

## Genes
E1B03_17780: amino acid racemase [K01779; EC 5.1.1.13]
